Alternate Carbon Metabolism in Defluviitalea phaphyphila Alg1
Subsystem of EMBL GEMs Defluviitalea phaphyphila Alg1, a genome-scale metabolic model of Defluviitalea phaphyphila Alg1. It holds 57 reactions and 50 genes.
The model file names no subsystems; reactions are grouped by the subsystem or pathway that their identifiers have in BiGG, VMH, KEGG or MetaCyc, so a group may be only a fragment of its pathway.

1. S-Propane-1,2-diol facilitated transport
   (S)-Propane-1,2-diol [extracellular space] <-> (S)-Propane-1,2-diol [cytosol]

2. Lacaldehyde reductase (S-propane-1,2-diol forming), EC 1.1.1.77
   H+ + L-Lactaldehyde + Nicotinamide adenine dinucleotide - reduced <-> (S)-Propane-1,2-diol + Nicotinamide adenine dinucleotide  (cytosol)
   Genes: WP_058486538.1

3. 5-dehydro-D-gluconate reductase, EC 1.1.1.69
   5-Dehydro-D-gluconate + H+ + Nicotinamide adenine dinucleotide phosphate - reduced <-> D-Gluconate + Nicotinamide adenine dinucleotide phosphate  (cytosol)
   Genes: WP_058485466.1

4. N-acetylmuramate 6-phosphate hydrolase, EC 4.2.1.126
   N-acetylmuramate 6-phosphate + H2O -> N-Acetyl-D-glucosamine 6-phosphate + D-Lactate  (cytosol)

5. N-acetylglucosamine-6-phosphate deacetylase, EC 3.5.1.25
   N-Acetyl-D-glucosamine 6-phosphate + H2O -> Acetate + D-Glucosamine 6-phosphate  (cytosol)
   Genes: WP_058485686.1

6. Glucosamine-6-phosphate deaminase, EC 3.5.99.6
   D-Glucosamine 6-phosphate + H2O -> D-Fructose 6-phosphate + Ammonium  (cytosol)
   Genes: WP_058485691.1

7. D-fructose 6-phosphate phosphatase
   D-Fructose 6-phosphate + H2O -> D-Fructose + Phosphate  (cytosol)
   Genes: WP_058486383.1

8. Hexokinase (D-fructose:ATP), EC 2.7.1.4
   ATP + D-Fructose -> ADP + D-Fructose 6-phosphate + H+  (cytosol)
   Genes: WP_058485019.1

9. Mannose-6-phosphate isomerase, EC 5.3.1.8
   D-Mannose 6-phosphate <-> D-Fructose 6-phosphate  (cytosol)
   Genes: WP_058484911.1 or WP_058486317.1

10. N-acetylmannosamine 6-phosphate epimerase, EC 5.1.3.9
   N-Acetyl-D-mannosamine 6-phosphate <-> N-Acetyl-D-glucosamine 6-phosphate  (cytosol)

11. Alcohol dehydrogenase (methanol), EC 1.1.1.244
   Methanol + Nicotinamide adenine dinucleotide <-> Formaldehyde + H+ + Nicotinamide adenine dinucleotide - reduced  (cytosol)
   Genes: WP_084757894.1

12. Alcohol dehydrogenase (glycerol), EC 1.1.1.72
   D-Glyceraldehyde + H+ + Nicotinamide adenine dinucleotide - reduced <-> Glycerol + Nicotinamide adenine dinucleotide  (cytosol)
   Genes: WP_084757894.1 or (WP_058486377.1 and WP_058486663.1)

13. Glycerol kinase, EC 2.7.1.30
   ATP + Glycerol -> ADP + Glycerol 3-phosphate + H+  (cytosol)
   Genes: WP_058486755.1

14. Glycerol-3-phosphate dehydrogenase (NADP), EC 1.1.1.94
   Glycerol 3-phosphate + Nicotinamide adenine dinucleotide phosphate <-> Dihydroxyacetone phosphate + H+ + Nicotinamide adenine dinucleotide phosphate - reduced  (cytosol)
   Genes: WP_058485537.1

15. Tagatose-bisphosphate aldolase, EC 4.1.2.40
   D-Tagatose 1,6-biphosphate <-> Dihydroxyacetone phosphate + Glyceraldehyde 3-phosphate  (cytosol)
   Genes: WP_058486542.1

16. Glycerol-3-phosphatase, EC 3.1.3.21
   Glycerol 3-phosphate + H2O -> Glycerol + Phosphate  (cytosol)
   Genes: WP_058486383.1

17. Alcohol dehydrogenase (butanol), EC 1.1.1, 1.1.1.-
   Nicotinamide adenine dinucleotide + Butanol <-> Butanal + H+ + Nicotinamide adenine dinucleotide - reduced  (cytosol)
   Genes: WP_084757894.1

18. Allantoate amidohydrolase, EC 3.5.3.9
   Allantoate + 2 H+ + 2 H2O -> CO2 + 2 Ammonium + (-)-Ureidoglycolate  (cytosol)

19. N-acetyl-D-mannosamine kinase, EC 2.7.1.60
   N-Acetyl-D-mannosamine + ATP -> N-Acetyl-D-mannosamine 6-phosphate + ADP + H+  (cytosol)
   Genes: WP_058486727.1

20. L-fucose isomerase, EC 5.3.1.3
   D Arabinose <-> D-Ribulose  (cytosol)
   Genes: WP_084757956.1

21. 3,5-cyclic-nucleotide phosphodiesterase
   H2O + Cyclic diguanosine monophosphate -> H+ + 5-Phosphoguanylyl(3->5)guanosine  (cytosol)
   Genes: WP_058485287.1 or WP_058485294.1 or WP_058485395.1 or WP_058485578.1 or WP_058486079.1 or WP_058486705.1 or WP_058486904.1 or WP_084757941.1

22. Cytidine hydrolase, EC 3.2.2.8
   Cytidine + H2O -> Cytosine + D-Ribose  (cytosol)
   Genes: WP_058486540.1

23. Deoxyribokinase, EC 2.7.1.15
   ATP + Deoxyribose -> 2-Deoxy-D-ribose 5-phosphate + ADP + H+  (cytosol)

24. Deoxyribose-phosphate aldolase, EC 4.1.2.4
   2-Deoxy-D-ribose 5-phosphate -> Acetaldehyde + Glyceraldehyde 3-phosphate  (cytosol)
   Genes: WP_058486097.1

25. Aldehyde dehydrogenase (acetaldehyde, NAD), EC 1.2.1.5
   Acetaldehyde + H2O + Nicotinamide adenine dinucleotide -> Acetate + 2 H+ + Nicotinamide adenine dinucleotide - reduced  (cytosol)
   Genes: WP_058486623.1

26. Phosphopentomutase 2 (deoxyribose), EC 5.4.2.7
   2-Deoxy-D-ribose 1-phosphate <-> 2-Deoxy-D-ribose 5-phosphate  (cytosol)
   Genes: WP_058485418.1

27. Fructose-1-phosphate kinase, EC 2.7.1.56
   ATP + D-Fructose 1-phosphate -> ADP + D-Fructose 1,6-bisphosphate + H+  (cytosol)
   Genes: WP_058484941.1

28. L-galactonate oxidoreductase, EC 1.1.1.
   L-Galactonate + Nicotinamide adenine dinucleotide -> H+ + Nicotinamide adenine dinucleotide - reduced + D-Tagaturonate  (cytosol)

29. Glucuronate isomerase (D-galacturonate), EC 5.3.1.12
   D-Galacturonate <-> D-Tagaturonate  (cytosol)
   Genes: WP_058486783.1

30. Galactitol-1-phosphate dehydrogenase, EC 1.1.1.251, 1.1.1.
   Galactitol 1-phosphate + Nicotinamide adenine dinucleotide <-> H+ + Nicotinamide adenine dinucleotide - reduced + D-Tagatose 6-phosphate  (cytosol)

31. Phosphofructokinase, EC 2.7.1.56
   ATP + D-Tagatose 6-phosphate -> ADP + H+ + D-Tagatose 1,6-biphosphate  (cytosol)
   Genes: WP_058485303.1 or WP_058486718.1

32. Glucuronate isomerase (D-glucuronate), EC 5.3.1.12
   D-Glucuronate <-> D-Fructuronate  (cytosol)
   Genes: WP_058486783.1

33. Mannonate oxidoreductase, EC 1.1.1.57
   D-Mannonate + Nicotinamide adenine dinucleotide <-> D-Fructuronate + H+ + Nicotinamide adenine dinucleotide - reduced  (cytosol)

34. Hydroxypyruvate reductase (NADH), EC 1.1.1.81
   H+ + Hydroxypyruvate + Nicotinamide adenine dinucleotide - reduced -> (R)-Glycerate + Nicotinamide adenine dinucleotide  (cytosol)
   Genes: WP_058485106.1

35. Ketoinositol reductase
   Myo-Inositol + Nicotinamide adenine dinucleotide phosphate <-> H+ + Nicotinamide adenine dinucleotide phosphate - reduced + 2-Inosose  (cytosol)
   Genes: WP_058486625.1

36. Lactaldehyde dehydrogenase, EC 1.2.1.22
   H2O + L-Lactaldehyde + Nicotinamide adenine dinucleotide -> 2 H+ + L-Lactate + Nicotinamide adenine dinucleotide - reduced  (cytosol)

37. 2-O-alpha-mannosyl-6-phosphate-D-glycerate hydrolase, EC 3.2.1.170
   H2O + 2(alpha-D-Mannosyl-6-phosphate)-D-glycerate -> (R)-Glycerate + D-Mannose 6-phosphate  (cytosol)
   Genes: WP_058486554.1

38. Mannose 6-phosphate phosphatase
   H2O + D-Mannose 6-phosphate -> D-Mannose + Phosphate  (cytosol)
   Genes: WP_058486383.1

39. Hexokinase (D-mannose:ATP), EC 2.7.1.7
   ATP + D-Mannose -> ADP + H+ + D-Mannose 6-phosphate  (cytosol)

40. Phosphomannomutase, EC 5.4.2.8
   D-Mannose 1-phosphate <-> D-Mannose 6-phosphate  (cytosol)
   Genes: WP_058485855.1

41. Methylisocitrate lyase, EC 4.1.3.30
   Methylisocitrate <-> Pyruvate + Succinate  (cytosol)

42. Methylmalonyl-CoA decarboxylase, EC 4.1.1.9
   H+ + (S)-Methylmalonyl-CoA -> CO2 + Propanoyl-CoA  (cytosol)

43. 2-methylcitrate synthase, EC 2.3.3.5
   H2O + Oxaloacetate + Propanoyl-CoA -> 2-Methylcitrate + Coenzyme A + H+  (cytosol)
   Genes: WP_058486662.1

44. Pyruvate synthase
   2-Oxobutanoate + Coenzyme A + Ferredoxin (oxidized form 4:2) <-> CO2 + H+ + Propanoyl-CoA + Ferredoxin (reduced form 4:2)  (cytosol)

45. Phosphate acetyltransferase, EC 2.3.1.8
   Phosphate + Propanoyl-CoA -> Coenzyme A + Propanoyl phosphate  (cytosol)
   Genes: WP_058486333.1

46. Propionate kinase, EC 2.7.2.15
   ADP + Propanoyl phosphate <-> ATP + Propionate (n-C3:0)  (cytosol)
   Genes: WP_058486332.1

47. D-mannonate hydrolyase, EC 4.2.1.8
   D-Mannonate -> 2-Dehydro-3-deoxy-D-gluconate + H2O  (cytosol)
   Genes: WP_058485465.1

48. 2-dehydro-3-deoxygluconokinase, EC 2.7.1.45
   2-Dehydro-3-deoxy-D-gluconate + ATP -> 2-Dehydro-3-deoxy-D-gluconate 6-phosphate + ADP + H+  (cytosol)
   Genes: WP_058485728.1 or WP_058485729.1

49. 2-Oxobutanoate formate lyase, EC 2.3.1.54
   2-Oxobutanoate + Coenzyme A -> Formate + Propanoyl-CoA  (cytosol)
   Genes: WP_058486049.1 and WP_058486050.1

50. Phenylacetate-CoA ligase, EC 6.2.1.30
   ATP + Coenzyme A + Phenylacetic acid -> AMP + Phenylacetyl-CoA + Diphosphate  (cytosol)
   Genes: WP_058485838.1

51. Phosphoglucomutase, EC 5.4.2.5
   D-Glucose 1-phosphate <-> D-Glucose 6-phosphate  (cytosol)
   Genes: WP_058486211.1

52. Phosphopentomutase, EC 5.4.2, 5.4.2.2, 5.4.2.7
   Alpha-D-Ribose 1-phosphate <-> Alpha-D-Ribose 5-phosphate  (cytosol)
   Genes: WP_058485418.1

53. Ribose 5-phosphate phosphatase
   H2O + Alpha-D-Ribose 5-phosphate -> Phosphate + D-Ribose  (cytosol)
   Genes: WP_058486383.1

54. UDPglucose 4-epimerase, EC 5.1.3.2
   UDPglucose <-> UDPgalactose  (cytosol)
   Genes: WP_058485663.1 or WP_058486468.1 or WP_058486971.1

55. Uridine hydrolase, EC 3.2.2.3
   H2O + Uridine -> D-Ribose + Uracil  (cytosol)
   Genes: WP_058486540.1

56. Xylose isomerase, EC 5.3.1.5
   D-Xylose <-> D-Xylulose  (cytosol)

57. Xylulokinase, EC 2.7.1.17
   ATP + D-Xylulose -> ADP + H+ + D-Xylulose 5-phosphate  (cytosol)
   Genes: WP_058485012.1